TCA cycle in Isoptericola variabilis 225

Genome GCF_000215105.1 (Actinomycetota); 11 of 16 orthologous groups present.

- GltA, Citrate synthase (COG0372; EC 2.3.3.16): ISOVA_RS04735 (WP_013838118.1, 440 aa), ISOVA_RS11685 (WP_013839432.1, 383 aa)
- AcnA, Aconitase A (COG1048; EC 4.2.1.3): ISOVA_RS08945 (WP_013838913.1, 943 aa)
- IcdM, Isocitrate dehydrogenase (COG2838; EC 1.1.1.42): ISOVA_RS01715 (WP_013837537.1, 738 aa)
- LeuB, Isocitrate dehydrogenase (COG0473; EC 1.1.1.42): ISOVA_RS10950 (WP_013839290.1, 347 aa)
- SucA, 2-oxoglutarate dehydrogenase complex, dehydrogenase (E1) component (COG0567; EC 1.2.4.2): ISOVA_RS11720 (WP_013839439.1, 1293 aa)
- SucD, Succinyl-CoA synthetase, alpha subunit (COG0074; EC 6.2.1.5): ISOVA_RS03830 (WP_013837940.1, 293 aa)
- SucC, Succinyl-CoA synthetase, beta subunit (COG0045; EC 6.2.1.5): ISOVA_RS03825 (WP_013837939.1, 388 aa)
- SdhA, Succinate dehydrogenase, flavoprotein subunit (COG1053; EC 1.3.5.1): ISOVA_RS04820 (WP_013838135.1, 611 aa), ISOVA_RS08480 (WP_013838830.1, 644 aa)
- SdhB/FrdB, Succinate dehydrogenase, Fe-S protein subunit (COG0479; EC 1.3.5.1): ISOVA_RS04815 (WP_013838134.1, 257 aa), ISOVA_RS08475 (WP_013838829.1, 249 aa)
- FumC, Fumarase hydratase, class II (COG0114; EC 4.2.1.2): ISOVA_RS04540 (WP_013838079.1, 477 aa)
- Mdh, Malate dehydrogenase (COG0039; EC 1.1.1.37): ISOVA_RS00285 (WP_013837267.1, 473 aa), ISOVA_RS03875 (WP_041294768.1, 328 aa), ISOVA_RS06355 (WP_013838423.1, 319 aa)
Not found in this genome: AcnB (COG1049), Icd (COG0538), TtdA (COG1951), FumA (COG1838), AllD (COG2055)
